Guanine degradation in Leishmania orientalis

Class: Purine metabolism. Proteins placed by automatic annotation (unreviewed entries).

Sub-pathway: xanthine from guanine
Step 1 of 1: guanine deaminase (EC 3.5.4.3). Genes: LSCM4_03533 (A0A836KK15)
  guanine + H2O + H(+) = xanthine + NH4(+) [RHEA:14665]
